Methylglyoxal degradation in Denitratisoma oestradiolicum

Class: Secondary metabolite metabolism. Proteins placed by automatic annotation (unreviewed entries).

Sub-pathway: (R)-lactate from methylglyoxal
Step 1 of 2: lactoylglutathione lyase (EC 4.4.1.5). Genes: gloA (DENOEST_0230, A0A6S6XWX3)
  (R)-S-lactoylglutathione = methylglyoxal + glutathione [RHEA:19069]
Step 2 of 2: hydroxyacylglutathione hydrolase (EC 3.1.2.6). Genes: gloB (DENOEST_1725, A0A6S6XVI2)
  an S-(2-hydroxyacyl)glutathione + H2O = a 2-hydroxy carboxylate + glutathione + H(+) [RHEA:21864]
